Carbohydrates and related molecules in Marinomonas polaris DSM 16579
Subsystem of EMBL GEMs Marinomonas polaris DSM 16579, a genome-scale metabolic model of Marinomonas polaris DSM 16579. It holds 8 reactions and 5 genes.
The model file names no subsystems; reactions are grouped by the subsystem or pathway that their identifiers have in BiGG, VMH, KEGG or MetaCyc, so a group may be only a fragment of its pathway.

reaction | equation | compartment | EC | gene rule | PMID
ALDD3: Aldehyde dehydrogenase  propanal  NAD | H2O + NAD+ + Propanal -> 2 H+ + NADH + Propionate (n-C3:0) | cytosol | - | WP_072838662.1 | -
ALDD31_1: Aldehyde dehydrogenase  aminoacetaldehyde  NAD | H2O + NAD+ + Aminoacetaldehyde -> Glycine + H+ + NADH | cytosol | - | WP_072838662.1 | -
GALCTD_1: Galactarate dehydratase | D Galactarate -> H2O + 5 Dehydro 4 deoxy D glucarate | cytosol | 4.2.1.42 | WP_072838794.1 | -
GLCRAL_1: 5 dehydro 4 deoxyglucarate aldolase | 5 Dehydro 4 deoxy D glucarate -> Pyruvate + 2 Hydroxy 3 oxopropanoate | cytosol | 4.1.2.20 | - | -
HOXPRx: 2 hydroxy 3 oxopropionate reductase  NAD | (R)-Glycerate + NAD+ <-> H+ + NADH + 2 Hydroxy 3 oxopropanoate | cytosol | 1.1.1, 1.1.1.60 | WP_072838645.1 | -
INSCR: Inositol catabolic reactions  lumped | ATP + 2-Inosose -> ADP + Dihydroxyacetone phosphate + 2 H+ + Malonate semialdehyde | cytosol | - | - | -
LAAF: Alpha N arabinofuranosidase | 3 H2O + Alpha L Arabinan -> 3 L-Arabinose | extracellular space | - | WP_072840488.1 | -
MLTG6: Maltodextrin glucosidase  dextrin | 2 H2O + Dextrin -> 2 D-Glucose | cytosol | - | WP_072839435.1 | -